Glycosphingolipid biosynthesis - ganglio series - Anser brachyrhynchus (Pink-footed goose)
KEGG pathway abrc00604
Organism: Anser brachyrhynchus (Pink-footed goose)
Derived from the reference map by orthology, which does not show that the pathway is active here.
Only part of this genome's gene assignments is listed here.
Class: Metabolism > Glycan biosynthesis and metabolism

Reactions
- GM1b => GD1a. CMP-N-acetylneuraminate + GM1b <=> CMP + GD1a (R05959, EC 2.4.3.7). Catalysed by N-acetylgalactosaminide alpha-2,6-sialyltransferase (sialyltransferase 7D): ST6GALNAC4 (308180569).
- GM1 => GM2. GM1 + H2O <=> GM2 + D-Galactose (R06010, EC 3.2.1.23). Catalysed by beta-galactosidase: GLB1 (308189718).
